MapMan bin: Protein translocation > endoplasmic reticulum > co-translational insertion system > SRP (signal recognition particle) receptor complex > component SR-alpha
Species: Pisum sativum
Database: MapMan bin assignment (PLAZA 5.0)
Identifier: 23.3.1.2.1
Parent bin: Protein translocation > endoplasmic reticulum > co-translational insertion system > SRP (signal recognition particle) receptor complex

Genes assigned to this bin (4):
- Psat0s2403g0040
- Psat5g098400
- Psat5g133560
- Psat5g135320
